# RNA processing > pre-mRNA splicing > U2-type-intron-specific major spliceosome > U2 small nuclear ribonucleoprotein particle (snRNP) > splicing factor 3B complex

Organism: Actinidia chinensis
Source: MapMan bin assignment (PLAZA 5.0)

RNA processing > pre-mRNA splicing > U2-type-intron-specific major spliceosome > U2 small nuclear ribonucleoprotein particle (snRNP) > splicing factor 3B complex > component SF3B1 (3):
Actinidia28117 Actinidia38789 Actinidia38769

RNA processing > pre-mRNA splicing > U2-type-intron-specific major spliceosome > U2 small nuclear ribonucleoprotein particle (snRNP) > splicing factor 3B complex > component SF3B2 (1):
- Actinidia01901

RNA processing > pre-mRNA splicing > U2-type-intron-specific major spliceosome > U2 small nuclear ribonucleoprotein particle (snRNP) > splicing factor 3B complex > component SF3B3 (4):
Actinidia02986, Actinidia26801, Actinidia13851, Actinidia29205

RNA processing > pre-mRNA splicing > U2-type-intron-specific major spliceosome > U2 small nuclear ribonucleoprotein particle (snRNP) > splicing factor 3B complex > component SF3B4 (2):
Actinidia19172 Actinidia35650

RNA processing > pre-mRNA splicing > U2-type-intron-specific major spliceosome > U2 small nuclear ribonucleoprotein particle (snRNP) > splicing factor 3B complex > component SF3B5 (2):
- Actinidia11350
- Actinidia39908

Identifier: 16.2.1.2.4
Parent bin: RNA processing > pre-mRNA splicing > U2-type-intron-specific major spliceosome > U2 small nuclear ribonucleoprotein particle (snRNP)
Child terms with annotated genes: RNA processing > pre-mRNA splicing > U2-type-intron-specific major spliceosome > U2 small nuclear ribonucleoprotein particle (snRNP) > splicing factor 3B complex > component SF3B1 (3); RNA processing > pre-mRNA splicing > U2-type-intron-specific major spliceosome > U2 small nuclear ribonucleoprotein particle (snRNP) > splicing factor 3B complex > component SF3B2 (1); RNA processing > pre-mRNA splicing > U2-type-intron-specific major spliceosome > U2 small nuclear ribonucleoprotein particle (snRNP) > splicing factor 3B complex > component SF3B3 (4); RNA processing > pre-mRNA splicing > U2-type-intron-specific major spliceosome > U2 small nuclear ribonucleoprotein particle (snRNP) > splicing factor 3B complex > component SF3B4 (2); RNA processing > pre-mRNA splicing > U2-type-intron-specific major spliceosome > U2 small nuclear ribonucleoprotein particle (snRNP) > splicing factor 3B complex > component SF3B5 (2)
